EMBL GEMs Cupriavidus basilensis 4G11: Arginine and proline metabolism
Organism: Cupriavidus basilensis 4G11
40 reactions and 47 genes.
The model file names no subsystems; reactions are grouped by the subsystem or pathway that their identifiers have in BiGG, VMH, KEGG or MetaCyc, so a group may be only a fragment of its pathway.

reaction | equation | compartment | EC | gene rule | PMID
ACODA: Acetylornithine deacetylase | N2-Acetyl-L-ornithine + H2O => Acetate + Ornithine | cytosol | 3.5.1.16 | WP_043345403.1 or WP_043350549.1 | -
OCBT: Ornithine carbamoyltransferase | Carbamoyl phosphate + Ornithine <=> L-Citrulline + H+ + Phosphate | cytosol | 2.1.3.3 | argF [WP_043349360_1] | -
ARGSS: Argininosuccinate synthase | L-Aspartate + ATP + L-Citrulline => AMP + N(omega)-(L-Arginino)succinate + H+ + Diphosphate | cytosol | 6.3.4.5 | WP_043349357.1 | -
ARGSL: Argininosuccinate lyase | N(omega)-(L-Arginino)succinate <=> L-Arginine + Fumarate | cytosol | 4.3.2.1 | WP_006160535.1 | -
ARGDC: Arginine decarboxylase | L-Arginine + H+ => Agmatine + CO2 | cytosol | 4.1.1.19 | WP_043348756.1 or WP_082055112.1 | -
ARUH: L Arginine pyruvate transaminase | L-Arginine + Pyruvate <=> L-Alanine + 2-Oxoarginine | cytosol | 2.6.1.84 | WP_043346494.1 | -
OARGDC: Oxoarginine decarboxylase | H+ + 2-Oxoarginine => CO2 + 4-Guanidinobutanal | cytosol | 4.1.1.75 | WP_043347677.1 | -
GDBTALDH: 4 Guanidinobutanoate | H2O + Nicotinamide adenine dinucleotide + 4-Guanidinobutanal => 2 H+ + Nicotinamide adenine dinucleotide - reduced + 4 Guanidinobutanoate | cytosol | 1.2.1.54 | WP_043354310.1 | -
GUDBUTNAH: 4-Guanidinobutanoate amidinohydrolase | H2O + 4 Guanidinobutanoate => 4-Aminobutanoate + Urea | cytosol | 3.5.3.7 | WP_043343597.1 | -
ABTA: 4-aminobutyrate transaminase | 4-Aminobutanoate + 2-Oxoglutarate => L-Glutamate + Succinic semialdehyde | cytosol | 2.6.1.19 | WP_043349251.1 or WP_043352207.1 or WP_043354271.1 | -
ACGS: N-acetylglutamate synthase | Acetyl-CoA + L-Glutamate => N-Acetyl-L-glutamate + Coenzyme A + H+ | cytosol | 2.3.1.1 | WP_043347406.1 or WP_043349776.1 or WP_082055223.1 | -
ACGK: Acetylglutamate kinase | N-Acetyl-L-glutamate + ATP => N-Acetyl-L-glutamyl 5-phosphate + ADP | cytosol | 2.7.2.8 | WP_043351161.1 | -
AGPR: N-acetyl-g-glutamyl-phosphate reductase | N-Acetyl-L-glutamate 5-semialdehyde + Nicotinamide adenine dinucleotide phosphate + Phosphate <=> N-Acetyl-L-glutamyl 5-phosphate + H+ + Nicotinamide adenine dinucleotide phosphate - reduced | cytosol | 1.2.1.38 | WP_043349116.1 | -
ACOTA: Acetylornithine transaminase | N2-Acetyl-L-ornithine + 2-Oxoglutarate <=> N-Acetyl-L-glutamate 5-semialdehyde + L-Glutamate | cytosol | 2.6.1.11 | WP_043349251.1 | -
NACODA: N-acetylornithine deacetylase | N-Acetyl-L-glutamate 5-semialdehyde + H2O => Acetate + L-Glutamate 5-semialdehyde | cytosol | - | WP_043345403.1 or WP_043350549.1 | -
G5SADs: L-glutamate 5-semialdehyde dehydratase (spontaneous) | L-Glutamate 5-semialdehyde => 1-Pyrroline-5-carboxylate + H+ + H2O | cytosol | - | none (spontaneous) | -
P5CD: 1-pyrroline-5-carboxylate dehydrogenase | 1-Pyrroline-5-carboxylate + 2 H2O + Nicotinamide adenine dinucleotide => L-Glutamate + H+ + Nicotinamide adenine dinucleotide - reduced | cytosol | 1.5.1.12 | WP_043350742.1 | -
GLU5K: Glutamate 5-kinase | ATP + L-Glutamate => ADP + L-Glutamate 5-phosphate | cytosol | 2.7.2.11 | proB [WP_043349741_1] | -
G5SD: Glutamate-5-semialdehyde dehydrogenase | L-Glutamate 5-phosphate + H+ + Nicotinamide adenine dinucleotide phosphate - reduced => L-Glutamate 5-semialdehyde + Nicotinamide adenine dinucleotide phosphate + Phosphate | cytosol | 1.2.1.41 | WP_043349549.1 | -
UNK3: 2-keto-4-methylthiobutyrate transamination | L-Glutamate + 2-keto-4-methylthiobutyrate => 2-Oxoglutarate + L-Methionine | cytosol | 2.6.1.5, 2.6.1.57 | F7R26_RS06265 [WP_043344875_1] or WP_043347001.1 or WP_043356309.1 | -
ORNTA: Ornithine transaminase | 2-Oxoglutarate + Ornithine => L-Glutamate + L-Glutamate 5-semialdehyde | cytosol | 2.6.1.13 | WP_043349251.1 | -
PTRCTA: Putrescine Transaminase | 2-Oxoglutarate + Putrescine => 4-Aminobutanal + L-Glutamate | cytosol | 2.6.1.82 | - | -
ABUTD: Aminobutyraldehyde dehydrogenase | 4-Aminobutanal + H2O + Nicotinamide adenine dinucleotide => 4-Aminobutanoate + 2 H+ + Nicotinamide adenine dinucleotide - reduced | cytosol | 1.2.1.3 | WP_052494949.1 | -
P5CR: Pyrroline-5-carboxylate reductase | 1-Pyrroline-5-carboxylate + 2 H+ + Nicotinamide adenine dinucleotide phosphate - reduced => Nicotinamide adenine dinucleotide phosphate + L-Proline | cytosol | 1.5.1.2 | WP_043349460.1 | -
PROD2: Proline dehydrogenase | Flavin adenine dinucleotide oxidized + L-Proline => 1-Pyrroline-5-carboxylate + Flavin adenine dinucleotide reduced + H+ | cytosol | 1.5.99.8 | WP_043350742.1 | -
GHBDHx: Gamma-hydroxybutyrate dehydrogenase (NADH) | H+ + Nicotinamide adenine dinucleotide - reduced + Succinic semialdehyde <=> Gamma-hydroxybutyrate + Nicotinamide adenine dinucleotide | cytosol | 1.1.1.61 | WP_043354497.1 | -
SSALx: Succinate-semialdehyde dehydrogenase (NAD) | H2O + Nicotinamide adenine dinucleotide + Succinic semialdehyde => 2 H+ + Nicotinamide adenine dinucleotide - reduced + Succinate | cytosol | 1.2.1.24 | WP_043346576.1 or WP_043352934.1 or WP_043357802.1 | -
SSALy: Succinate-semialdehyde dehydrogenase (NADP) | H2O + Nicotinamide adenine dinucleotide phosphate + Succinic semialdehyde => 2 H+ + Nicotinamide adenine dinucleotide phosphate - reduced + Succinate | cytosol | 1.2.1.79 | WP_043346739.1 or WP_043352934.1 or WP_043356737.1 or WP_043357802.1 | -
ORNCD: Ornithine cyclodeaminase | Ornithine => Ammonium + L-Proline | cytosol | 4.3.1.12 | WP_043344291.1 or WP_043346645.1 or WP_043350858.1 or WP_043354608.1 | -
ADMDC: Adenosylmethionine decarboxylase | S-Adenosyl-L-methionine + H+ => S-Adenosylmethioninamine + CO2 | cytosol | 4.1.1.50 | WP_043350622.1 | -
SPMS: Spermidine synthase | S-Adenosylmethioninamine + Putrescine => 5-Methylthioadenosine + H+ + Spermidine | cytosol | 2.5.1.16 | WP_043350636.1 or WP_043356306.1 or WP_082055029.1 | -
MTAN: Methylthioadenosine nucleosidase | 5-Methylthioadenosine + H2O => 5-Methylthio-D-ribose + Adenine | cytosol | 3.2.2.9 | WP_043350013.1 | -
MTRK: 5-methylthioribose kinase | 5-Methylthio-D-ribose + ATP => ADP + H+ + 5-Methylthio-5-deoxy-D-ribose 1-phosphate | cytosol | 2.7.1.100 | - | -
MTRI: 5-methylthioribose-1-phosphate isomerase | 5-Methylthio-5-deoxy-D-ribose 1-phosphate <=> 5-Methylthio-5-deoxy-D-ribulose 1-phosphate | cytosol | 5.3.1.23 | - | -
MDRPD: 5-Methylthio-5-deoxy-D-ribulose 1-phosphate dehydratase | 5-Methylthio-5-deoxy-D-ribulose 1-phosphate => H2O + 2,3-diketo-5-methylthio-1-phosphopentane | cytosol | 4.2.1.109 | - | -
DKMPPD2: 2 3 diketo 5 methylthio 1 phosphopentane degradation reaction | 3 H2O + 2,3-diketo-5-methylthio-1-phosphopentane => Formate + 6 H+ + Phosphate + 2-keto-4-methylthiobutyrate | cytosol | - | - | -
GSPMDS: Glutathionylspermidine synthetase | ATP + Reduced glutathione + Spermidine => ADP + Glutathionylspermidine + H+ + Phosphate | cytosol | 6.3.1.8, 6.3.1.9 | WP_043355661.1 | -
GSPMDA: Glutathionylspermidine amidase | Glutathionylspermidine + H2O => Reduced glutathione + Spermidine | cytosol | 3.5.1.-, 3.5.1.78 | WP_043355661.1 | -
AMPTASEPG: Aminopeptidase (pro-gly) | H2O + L-Prolinylglycine => Glycine + L-Proline | cytosol | - | WP_043344641.1 or WP_043352232.1 | -
CBPS: Carbamoyl-phosphate synthase (glutamine-hydrolysing) | 2 ATP + L-Glutamine + H2O + Bicarbonate => 2 ADP + Carbamoyl phosphate + L-Glutamate + 2 H+ + Phosphate | cytosol | 6.3.5.5 | WP_043347612.1 or carA [WP_043347616_1] or (WP_043347612.1 and carA [WP_043347616_1]) | -